EMBL GEMs Loktanella cinnabarina LL 001: Central Metabolism
Organism: Loktanella cinnabarina LL 001
4 reactions and 7 genes.
The model file names no subsystems; reactions are grouped by the subsystem or pathway that their identifiers have in BiGG, VMH, KEGG or MetaCyc, so a group may be only a fragment of its pathway.

- FAD + Glycerol 3-phosphate -> Dihydroxyacetone phosphate + FADH2 in the cytosol. Glycerol-3-phosphate dehydrogenase (FAD) (EC 1.1.99.5), encoded by WP_021694823.1 or WP_021694840.1.
- H+ + NADPH + Succinic semialdehyde <-> Gamma-hydroxybutyrate + NADP+ in the cytosol. Gamma-hydroxybutyrate dehydrogenase (NADPH) (EC 1.1.1.-, 1.1.1.), encoded by WP_021695756.1.
- Myo-Inositol + NAD+ -> H+ + NADH + 2-Inosose in the cytosol. Inositol 2-dehydrogenase (EC 1.1.1.18), encoded by WP_021695360.1 or WP_045320068.1.
- Acetoacetate + Succinyl-CoA -> Acetoacetyl-CoA + Succinate in the cytosol. 3-oxoacid CoA-transferase (Succinyl-CoA: acetoacetate) (EC 2.8.3.5), encoded by WP_021692708.1 or (WP_021692708.1 and WP_021692709.1).